Organism: Physcomitrium patens
Source: MapMan bin assignment (PLAZA 5.0)

SWI/SNF complexes (37):
LOC112286147, LOC112275626, LOC112295240, LOC112281792, LOC112280912, LOC112278442, Pp3c1_3750, Pp3c5_16670, Pp3c9_410, LOC112292059, LOC112280380, LOC112279018, Pp3c1_12290, Pp3c2_31650, LOC112278504, Pp3c1_3770, LOC112290584, LOC112287740, LOC112291748, LOC112290693, Pp3c1_3760, LOC112273022, LOC112280680, LOC112288194, Pp3c20_13300,
Pp3c1_3700, Pp3c17_16780, LOC112293618, LOC112292527, Pp3c2_31700, LOC112285152, Pp3c9_21970, LOC112277447, Pp3c26_8600, Pp3c20_13303, LOC112282582, LOC112274514

ISWI complexes (17):
Pp3c1_29080 LOC112276932 LOC112273072 LOC112288589 Pp3c16_15118 Pp3c2_28330 LOC112292219 Pp3c16_15110 Pp3c1_8040 LOC112284222 Pp3c2_28350 LOC112276422 LOC112284849 Pp3c23_3920 LOC112283834 LOC112276088 Pp3c1_8046

INO80 complex (7):
LOC112275008, LOC112283104, LOC112283647, Pp3c14_10610, Pp3c14_10611, Pp3c2_32500, Pp3c2_32501

SWR1 complex (17):
LOC112280983 Pp3c16_8750 LOC112291766 LOC112291360 LOC112278979 LOC112289183 LOC112282188 LOC112286264 LOC112278519 LOC112292875 LOC112293616 LOC112279611 LOC112283513 LOC112284211 LOC112280112 LOC112285931 LOC112287310

ALC1 complex (1):
Pp3c10_6710

ETL1 complex (3):
- LOC112278166
- LOC112282493
- LOC112283623

CHD activities (7):
LOC112279485, LOC112283435, Pp3c18_19040, LOC112274218, Pp3c18_19045, LOC112282513, LOC112290881

Other activities (20):
- LOC112274282 (helicase-like transcription factor CHR28)
- LOC112276112 (SNF2 domain-containing protein ENL1)
- LOC112276323 (putative SWI/SNF-related matrix-associated actin-dependent regulator of chromatin subfamily A member 3-like 1)
- LOC112280245 (TATA-binding protein-associated factor BTAF1)
- LOC112282797 (DNA repair protein RAD5A)
- LOC112282980 (DNA repair and recombination protein RAD54)
- LOC112283364 (DNA repair protein RAD5A)
- LOC112286108 (uncharacterized LOC112286108)
- LOC112290069 (switch 2)
- LOC112290951
- LOC112291416 (SNF2 domain-containing protein ENL1)
- LOC112292331 (DNA excision repair protein CSB)
- LOC112293256
- LOC112293494 (uncharacterized LOC112293494)
- LOC112293615 (F-box protein At3g54460)
- LOC112295312 (helicase-like transcription factor CHR28)
- LOC112295616 (uncharacterized LOC112295616)
- Pp3c1_13300
- Pp3c1_13308
- Pp3c5_4990

MapMan bin: Chromatin organisation > nucleosome remodeling
Identifier: 12.4
Parent bin: Chromatin organisation
Child terms with annotated genes: Chromatin organisation > nucleosome remodeling > SWI/SNF chromatin remodeling complexes (37); Chromatin organisation > nucleosome remodeling > ISWI chromatin remodeling complexes (17); Chromatin organisation > nucleosome remodeling > INO80 chromatin remodeling complex (7); Chromatin organisation > nucleosome remodeling > SWR1 chromatin remodeling complex (17); Chromatin organisation > nucleosome remodeling > ALC1 chromatin remodeling complex (1); Chromatin organisation > nucleosome remodeling > ETL1 chromatin remodeling complex (3); Chromatin organisation > nucleosome remodeling > CHD chromatin remodeling activities (7); Chromatin organisation > nucleosome remodeling > other chromatin remodeling activities (20)
